Pathway: Limonene and pinene degradation - Pseudomonas syringae pv. tomato DC3000
KEGG pathway pst00903
Organism: Pseudomonas syringae pv. tomato DC3000 (Prokaryotes > Bacteria > other Gammaproteobacteria > Pseudomonas)
Derived from the reference map by orthology, which does not show that the pathway is active here.
Class: Metabolism > Metabolism of terpenoids and polyketides

Reactions:
  (3S,6R)-6-Isopropenyl-3-methyl-2-oxo-oxepanone => (5R)-6-Hydroxy-5-isopropenyl-2-methylhexanoate. (3S,6R)-6-Isopropenyl-3-methyl-2-oxo-oxepanone + H2O <=> (5R)-6-Hydroxy-5-isopropenyl-2-methylhexanoate (R06391, EC 3.1.1.83). Catalysed by epsilon-lactone hydrolase: PSPTO_4277.
  (4R,7R)-4-Isopropenyl-7-methyl-2-oxo-oxepanone => (3R)-6-Hydroxy-3-isopropenyl-heptanoate. (4R,7R)-4-Isopropenyl-7-methyl-2-oxo-oxepanone + H2O <=> (3R)-6-Hydroxy-3-isopropenyl-heptanoate (R06390, EC 3.1.1.83). Catalysed by epsilon-lactone hydrolase: PSPTO_4277.
  Perillyl aldehyde => Perillic acid. Perillyl aldehyde + H2O + NAD+ <=> Perillic acid + NADH + H+ (R06366, EC 1.2.1.3). Catalysed by aldehyde dehydrogenase (NAD+): PSPTO_3644, PSPTO_1881.
  (3S,6S)-6-Isopropenyl-3-methyl-2-oxo-oxepanone => (5S)-6-Hydroxy-5-isopropenyl-2-methylhexanoate. (3S,6S)-6-Isopropenyl-3-methyl-2-oxo-oxepanone + H2O <=> (5S)-6-Hydroxy-5-isopropenyl-2-methylhexanoate (R06393, EC 3.1.1.83). Catalysed by epsilon-lactone hydrolase: PSPTO_4277.
  (4S,7R)-4-Isopropenyl-7-methyl-2-oxo-oxepanone => (3S)-6-Hydroxy-3-isopropenyl-heptanoate. (4S,7R)-4-Isopropenyl-7-methyl-2-oxo-oxepanone + H2O <=> (3S)-6-Hydroxy-3-isopropenyl-heptanoate (R06392, EC 3.1.1.83). Catalysed by epsilon-lactone hydrolase: PSPTO_4277.
